# MAGEA4
Organism: Homo sapiens
Evidence: text mining, prediction, high-throughput screens or automatic expansion of pathway diagrams; not curated as such by hand
Identifier: P43358
Protein name: Melanoma-associated antigen 4

Text-mined or predicted regulation:
- CTCFL (Transcriptional repressor CTCFL) induces transcription of MAGEA4 [ExTRI; PMID 21558405]
- Transcription factors without a cited paper, each regulates transcription of MAGEA4: CTCF, FOS, GATA2, STAT1 [PAZAR, DoRothEA confidence D]; ETS1 [RegNetwork, TRED, DoRothEA confidence D]